Organism: Amycolatopsis vancoresmycina DSM 44592. Proteins placed by automatic annotation (unreviewed entries).

Sub-pathway: 5-aminolevulinate from L-glutamyl-tRNA(Glu)
Step 1 of 2: glutamyl-tRNA reductase (EC 1.2.1.70). Genes: hemA (H480_16321, R1G7Y6)
  (S)-4-amino-5-oxopentanoate + tRNA(Glu) + NADP(+) = L-glutamyl-tRNA(Glu) + NADPH + H(+) [RHEA:12344]
Step 2 of 2: glutamate-1-semialdehyde 2,1-aminomutase (EC 5.4.3.8). Genes: hemL (H480_16251, R1G7Y9)
  (S)-4-amino-5-oxopentanoate = 5-aminolevulinate [RHEA:14265]

Sub-pathway: coproporphyrinogen-III from 5-aminolevulinate
Step 1 of 4: porphobilinogen synthase (EC 4.2.1.24). Genes: H480_16291 (R1I4T9)
  2 5-aminolevulinate = porphobilinogen + 2 H2O + H(+) [RHEA:24064]

Pathway: protoporphyrin-IX biosynthesis (porphyrin-containing compound metabolism) in Amycolatopsis vancoresmycina DSM 44592.
